IMP biosynthesis via de novo pathway in Coniochaeta ligniaria NRRL 30616

Class: Purine metabolism. Proteins placed by automatic annotation (unreviewed entries).

Sub-pathway: 5-amino-1-(5-phospho-D-ribosyl)imidazole from N(2)-formyl-N(1)-(5-phospho-D-ribosyl)glycinamide
Step 1 of 2: phosphoribosylformylglycinamidine synthase (EC 6.3.5.3). Genes: CONLIGDRAFT_626296 (A0A1J7J460)
  N(2)-formyl-N(1)-(5-phospho-beta-D-ribosyl)glycinamide + L-glutamine + ATP + H2O = 2-formamido-N(1)-(5-O-phospho-beta-D-ribosyl)acetamidine + L-glutamate + ADP + phosphate + H(+) [RHEA:17129]
Step 2 of 2: phosphoribosylformylglycinamidine cyclo-ligase (EC 6.3.3.1); phosphoribosylamine--glycine ligase (EC 6.3.4.13). Genes: CONLIGDRAFT_198105 (A0A1J7JWS6)
  2-formamido-N(1)-(5-O-phospho-beta-D-ribosyl)acetamidine + ATP = 5-amino-1-(5-phospho-beta-D-ribosyl)imidazole + ADP + phosphate + H(+) [RHEA:23032]
  5-phospho-beta-D-ribosylamine + glycine + ATP = N(1)-(5-phospho-beta-D-ribosyl)glycinamide + ADP + phosphate + H(+) [RHEA:17453]

Sub-pathway: 5-amino-1-(5-phospho-D-ribosyl)imidazole-4-carboxylate from 5-amino-1-(5-phospho-D-ribosyl)imidazole (carboxylase route)
Step 1 of 1: phosphoribosylaminoimidazole carboxylase (EC 4.1.1.21). Genes: CONLIGDRAFT_581453 (A0A1J7IGA3)
  5-amino-1-(5-phospho-D-ribosyl)imidazole-4-carboxylate + H(+) = 5-amino-1-(5-phospho-beta-D-ribosyl)imidazole + CO2 [RHEA:10792]

Sub-pathway: 5-amino-1-(5-phospho-D-ribosyl)imidazole-4-carboxamide from 5-amino-1-(5-phospho-D-ribosyl)imidazole-4-carboxylate
Step 2 of 2: adenylosuccinate lyase (EC 4.3.2.2). Genes: CONLIGDRAFT_654038 (A0A1J7IPB4)
  (2S)-2-[5-amino-1-(5-phospho-beta-D-ribosyl)imidazole-4-carboxamido]succinate = 5-amino-1-(5-phospho-beta-D-ribosyl)imidazole-4-carboxamide + fumarate [RHEA:23920]
  N(6)-(1,2-dicarboxyethyl)-AMP = fumarate + AMP [RHEA:16853]

Sub-pathway: IMP from 5-formamido-1-(5-phospho-D-ribosyl)imidazole-4-carboxamide
Step 1 of 1: IMP cyclohydrolase (EC 3.5.4.10); phosphoribosylaminoimidazolecarboxamide formyltransferase (EC 2.1.2.3). Genes: CONLIGDRAFT_45461 (A0A1J7JYG7)
  IMP + H2O = 5-formamido-1-(5-phospho-D-ribosyl)imidazole-4-carboxamide [RHEA:18445]
  (6R)-10-formyltetrahydrofolate + 5-amino-1-(5-phospho-beta-D-ribosyl)imidazole-4-carboxamide = 5-formamido-1-(5-phospho-D-ribosyl)imidazole-4-carboxamide + (6S)-5,6,7,8-tetrahydrofolate [RHEA:22192]

Sub-pathway: N(1)-(5-phospho-D-ribosyl)glycinamide from 5-phospho-alpha-D-ribose 1-diphosphate
Step 1 of 2: amidophosphoribosyltransferase (EC 2.4.2.14). Genes: CONLIGDRAFT_469976 (A0A1J7IFX0)
  5-phospho-beta-D-ribosylamine + L-glutamate + diphosphate = 5-phospho-alpha-D-ribose 1-diphosphate + L-glutamine + H2O [RHEA:14905]

Not placed at a step:
Other members. Genes: CONLIGDRAFT_316965 (A0A1J7IV67)
